Protein ubiquitination in Zymoseptoria tritici ST99CH_3D7

Class: Protein modification. Proteins placed by automatic annotation (unreviewed entries).

Other members. Genes: ZT3D7_G268 (A0A1X7RCG9), ZT3D7_G728 (A0A1X7RDT2), ZT3D7_G1390 (A0A1X7RFS1), ZT3D7_G2483 (A0A1X7RIU0), ZT3D7_G2651 (A0A1X7RJB1), ZT3D7_G6848 (A0A1X7RWE0), ZT3D7_G7245 (A0A1X7RXC5), ZT3D7_G7240 (A0A1X7RYT0), ZT3D7_G8508 (A0A1X7S136), ZT3D7_G8576 (A0A1X7S157), ZT3D7_G8826 (A0A1X7S1W0), ZT3D7_G9002 (A0A1X7S2D2), ZT3D7_G9306 (A0A1X7S3A7), ZT3D7_G10691 (A0A1X7S762), ZT3D7_G11113 (A0A1X7S8F6)
